Chlorophyll biosynthesis (light-independent) in Stenomitos frigidus ULC18

Class: Porphyrin-containing compound metabolism. Proteins placed by automatic annotation (unreviewed entries).

Member: ferredoxin:protochlorophyllide reductase (ATP-dependent) (EC 1.3.7.7). Genes: chlL (C7B82_26020, A0A2T1DWG7), chlN (C7B82_26010, A0A2T1DWI8), chlB (C7B82_13005, A0A2T1E736)
  chlorophyllide a + oxidized 2[4Fe-4S]-[ferredoxin] + 2 ADP + 2 phosphate = protochlorophyllide a + reduced 2[4Fe-4S]-[ferredoxin] + 2 ATP + 2 H2O [RHEA:28202]
Member: magnesium-protoporphyrin IX monomethyl ester (oxidative) cyclase (EC 1.14.13.81). Genes: acsF (C7B82_20695, A0A2T1E058)
  Mg-protoporphyrin IX 13-monomethyl ester + 3 NADPH + 3 O2 + 2 H(+) = 3,8-divinyl protochlorophyllide a + 3 NADP(+) + 5 H2O [RHEA:33235]
